5-phospho-alpha-D-ribose 1-diphosphate biosynthesis in Rhabdornis inornatus

Class: Metabolic intermediate biosynthesis. Proteins placed by automatic annotation (unreviewed entries).

Sub-pathway: 5-phospho-alpha-D-ribose 1-diphosphate from D-ribose 5-phosphate (route I)
Step 1 of 1: ribose-phosphate diphosphokinase (EC 2.7.6.1). Genes: Prps2 (RHAINO_R01256, A0A7K9L1W1)
  D-ribose 5-phosphate + ATP = 5-phospho-alpha-D-ribose 1-diphosphate + AMP + H(+) [RHEA:15609]
